# Amino acid metabolism > biosynthesis > pyruvate family > pyruvate-derived amino acids > leucine > isopropylmalate isomerase heterodimer > small subunit

Organism: Olea europaea
Source: MapMan bin assignment (PLAZA 5.0)

Genes assigned to this bin (2):
- Oeu047732.1
- Oeu040710.1

Identifier: 4.1.3.2.5.2.2
Parent bin: Amino acid metabolism > biosynthesis > pyruvate family > pyruvate-derived amino acids > leucine > isopropylmalate isomerase heterodimer
